L-proline biosynthesis in Mycobacterium triviale

Class: Amino-acid biosynthesis. Proteins placed by automatic annotation (unreviewed entries).

Sub-pathway: L-glutamate 5-semialdehyde from L-glutamate
Step 1 of 2: glutamate 5-kinase (EC 2.7.2.11). Genes: proB (AWC30_00465, A0A1X2ENI0)
  L-glutamate + ATP = L-glutamyl 5-phosphate + ADP [RHEA:14877]
Step 2 of 2: glutamate-5-semialdehyde dehydrogenase (EC 1.2.1.41). Genes: proA (AWC30_00520, A0A1X2ENH3)
  L-glutamate 5-semialdehyde + phosphate + NADP(+) = L-glutamyl 5-phosphate + NADPH + H(+) [RHEA:19541]

Sub-pathway: L-proline from L-glutamate 5-semialdehyde
Step 1 of 1: pyrroline-5-carboxylate reductase (EC 1.5.1.2). Genes: proC (AWC30_06625, A0A1X2ELR3)
  L-proline + NAD(+) = (S)-1-pyrroline-5-carboxylate + NADH + 2 H(+) [RHEA:14105]
  L-proline + NADP(+) = (S)-1-pyrroline-5-carboxylate + NADPH + 2 H(+) [RHEA:14109]
